Pathway: ABC transporters - Agrobacterium salinitolerans
KEGG pathway asal02010
Organism: Agrobacterium salinitolerans (Prokaryotes > Bacteria > Alphaproteobacteria > Agrobacterium)
Projected from a reference pathway through KEGG orthologs, so not all of it need apply to this organism.
Only part of this genome's gene assignments is listed here.
Class: Environmental Information Processing > Membrane transport

Interactions and regulation (reference wiring, genes placed by orthology)
Sulfate/Thiosulfate is linked to the complex of CFBP5507_02275 [cysA]/CFBP5507_21465 [cysA] + cysW + cysT + cysP (relation type not given).
Orthophosphate is linked to the complex of pstB + pstA + pstC + CFBP5507_00510 [pstS] (relation type not given).
Nitrate/Nitrite/Cyanate is linked to the complex of CFBP5507_19450 [nrtC] + ntrB + CFBP5507_19440 [nrtA] (relation type not given).
Orthophosphoric monoester is linked to the complex of phnC + phnE + phnD (relation type not given).
Alkanesulfonate is linked to the complex of CFBP5507_19125 [ssuB]/CFBP5507_26585 [ssuB]/CFBP5507_26665 [ssuB] + ssuC/CFBP5507_19130 [ssuC]/CFBP5507_26580 [ssuC] + CFBP5507_19120 [ssuA]/CFBP5507_26590 [ssuA]/CFBP5507_26655 [ssuA] (relation type not given).
4-Amino-5-hydroxymethyl-2-methylpyrimidine/N-Formyl-4-amino-5-aminomethyl-2-methylpyrimidine is linked to the complex of CFBP5507_22565 [thiX] + CFBP5507_22560 [thiY] (relation type not given).
Octopine/Nopaline is linked to the complex of nocP + nocQ + nocM + nocT (relation type not given).
Thiamine is linked to the complex of CFBP5507_12355 [thiQ] + thiP + thiB (relation type not given).
Fe3+ is linked to the complex of CFBP5507_00400 [afuC] group (CFBP5507_00400 [afuC], CFBP5507_08855 [afuC], CFBP5507_11430 [afuC], CFBP5507_17735 [afuC]) + CFBP5507_00410 [afuB] group (CFBP5507_00410 [afuB], CFBP5507_01290 [afuB], CFBP5507_08860 [afuB], CFBP5507_11435 [afuB], CFBP5507_17730 [afuB]) + CFBP5507_00405 [afuA] group (CFBP5507_00405 [afuA], CFBP5507_08865 [afuA], CFBP5507_11030 [afuA], CFBP5507_11440 [afuA], CFBP5507_11445 [afuA], CFBP5507_13925 [afuA], CFBP5507_17740 [afuA], CFBP5507_19935 [afuA]) (relation type not given).
Molybdate is linked to the complex of modC + modB + modA (relation type not given).
L-Amino acid is linked to the complex of CFBP5507_06595 [aapP] + CFBP5507_06590 [aapM] + CFBP5507_06585 [aapQ] + CFBP5507_06580 [aapJ] (relation type not given).
Lipoprotein is linked to the complex of CFBP5507_04855 [lolD] + CFBP5507_04850 [lolC_E_F] (relation type not given).
Putrescine is linked to the complex of CFBP5507_01285 [potI] + CFBP5507_01275 [potG] + CFBP5507_01270 [potF] + CFBP5507_01280 [potH] (relation type not given).
Lipopolysaccharide is linked to the complex of lptB + lptG + CFBP5507_03680 [lptF] (relation type not given).
Heme is linked to the complex of ccmA + ccmB + CFBP5507_12235 [ccmC] (relation type not given).
Maltose/Maltodextrin is linked to ugpC group (ugpC, CFBP5507_22090 [malK], CFBP5507_22315 [malK], CFBP5507_23105 [malK], CFBP5507_23465 [malK], CFBP5507_00325 [msmX], CFBP5507_17435 [msmX], CFBP5507_22275 [msmX]) (relation type not given).
Betaine/Choline/L-Proline is linked to the complex of choV group (choV, CFBP5507_02605 [proV], CFBP5507_18750 [proV], CFBP5507_20050 [proV]) + choW group (choW, CFBP5507_02610 [proW], CFBP5507_18745 [proW], CFBP5507_20055 [proW]) + CFBP5507_02615 [proX] group (CFBP5507_02615 [proX], CFBP5507_09105 [proX], CFBP5507_10140 [proX], CFBP5507_15810 [proX], CFBP5507_18740 [proX], CFBP5507_20060 [proX]) (relation type not given).
Betaine/Choline/L-Proline is linked to the complex of CFBP5507_13900 [opuA] + CFBP5507_13895 [opuBD]/CFBP5507_13905 [opuBD] + CFBP5507_13910 [opuC] (relation type not given).
Galactose oligosaccharide/Cyclomaltodextrin/Maltodextrin is linked to ugpC group (relation type not given).
Hydroxyproline is linked to the complex of CFBP5507_15665 [lhpP] + CFBP5507_15660 [lhpM] + CFBP5507_15650 [lhpO] + CFBP5507_15655 [lhpN] (relation type not given).
L-Valine/L-Leucine/L-Isoleucine is linked to the complex of CFBP5507_05390 [livF] group (CFBP5507_05390 [livF], CFBP5507_10830 [livF], CFBP5507_15825 [livF], CFBP5507_16750 [livF], CFBP5507_18355 [livF], CFBP5507_25000 [livF]) + CFBP5507_05395 [livG] group (CFBP5507_05395 [livG], CFBP5507_10835 [livG], CFBP5507_15830 [livG], CFBP5507_16745 [livG], CFBP5507_18360 [livG], CFBP5507_24995 [livG]) + livM group (livM, CFBP5507_15835 [livM], CFBP5507_16740 [livM], CFBP5507_18345 [livM], CFBP5507_25010 [livM]) + CFBP5507_03740 [livH] group (CFBP5507_03740 [livH], CFBP5507_05400 [livH], CFBP5507_10845 [livH], CFBP5507_15840 [livH], CFBP5507_16735 [livH], CFBP5507_18350 [livH], CFBP5507_25005 [livH]) + CFBP5507_05405 [livK] group (CFBP5507_05405 [livK], CFBP5507_08100 [livK], CFBP5507_10115 [livK], CFBP5507_10820 [livK], CFBP5507_15845 [livK], CFBP5507_16730 [livK], CFBP5507_18365 [livK], CFBP5507_24990 [livK]) (relation type not given).
Melibiose/Raffinose/Isomaltotriose is linked to the complex of CFBP5507_00325 [msmX] group (ugpC, CFBP5507_00325 [msmX], CFBP5507_17435 [msmX], CFBP5507_22275 [msmX]) + CFBP5507_22795 [msmG] + CFBP5507_22790 [msmF] + CFBP5507_22785 [msmE] (relation type not given).
Lactose/L-Arabinose is linked to the complex of ugpC + CFBP5507_23210 [lacG] + CFBP5507_23205 [lacF] + CFBP5507_23200 [lacE] (relation type not given).
Mannitol/D-Sorbitol is linked to the complex of ugpC group + CFBP5507_22085 [smoG]/CFBP5507_23110 [smoG] + CFBP5507_22080 [smoF] + CFBP5507_22075 [smoE]/CFBP5507_23130 [smoE] (relation type not given).
D-Methionine is linked to the complex of CFBP5507_16890 [metN] + CFBP5507_16885 [metI] + CFBP5507_16880 [metQ] (relation type not given).
Urea is linked to the complex of urtE + urtD + urtC + urtB + urtA (relation type not given).
Sucrose/Maltose/alpha,alpha-Trehalose is linked to the complex of CFBP5507_01165 [aglE] + CFBP5507_00325 [msmX] group + CFBP5507_01175 [aglG] + CFBP5507_01170 [aglF] (relation type not given).
Pectate/D-Galacturonate is linked to the complex of ugpC + CFBP5507_23295 [togN] + CFBP5507_23290 [togM] + CFBP5507_23305 [togB] (relation type not given).
Digalacturonate is linked to the complex of CFBP5507_16535 [aguG]/CFBP5507_21895 [aguG] + CFBP5507_16530 [aguF]/CFBP5507_21890 [aguF] + CFBP5507_16505 [aguE]/CFBP5507_21885 [aguE] (relation type not given).
Dipeptide/Heme/5-Aminolevulinate is linked to the complex of CFBP5507_18395 [dppF] + CFBP5507_18400 [dppD] + CFBP5507_18405 [dppC] + CFBP5507_18410 [dppB] + CFBP5507_18415 [dppA] (relation type not given).
alpha,alpha-Trehalose/Maltose is linked to the complex of CFBP5507_22090 [malK] group (ugpC, CFBP5507_22090 [malK], CFBP5507_22315 [malK], CFBP5507_23105 [malK], CFBP5507_23465 [malK]) + CFBP5507_22320 [thuG]/CFBP5507_22580 [thuG] + CFBP5507_22325 [thuF]/CFBP5507_22585 [thuF] + CFBP5507_22330 [thuE]/CFBP5507_22590 [thuE] (relation type not given).
Nickel(2+) is linked to the complex of nikE + CFBP5507_19225 [nikD] + nikC + nikB + nikA (relation type not given).
Cellobiose is linked to CFBP5507_00325 [msmX] group (relation type not given).
alpha-1,5-L-Arabinobiose/alpha-1,5-L-Arabinotriose/alpha-1,5-L-Arabinotetraose is linked to CFBP5507_00325 [msmX] group (relation type not given).
Chitobiose is linked to CFBP5507_00325 [msmX] group (relation type not given).
Phospholipid is linked to the complex of CFBP5507_06895 [mlaF] + CFBP5507_06900 [mlaE] + CFBP5507_06890 [mlaD] (relation type not given).
Coelichelin/Fe-enterobactin is linked to the complex of CFBP5507_15880 [fagD] + CFBP5507_15875 [fepD] + CFBP5507_15865 [fepC] + CFBP5507_15870 [fepG] (relation type not given).
Fe(III)hydroxamate is linked to the complex of CFBP5507_18850 [fhuD] + fhuB + CFBP5507_18840 [fhuC] (relation type not given).
D-Glucose/D-Mannose is linked to the complex of CFBP5507_00325 [msmX] group + CFBP5507_22270 [gtsC] + CFBP5507_22265 [gtsB] + CFBP5507_22260 [gtsA] (relation type not given).
Adenosine/Inosine/Uridine is linked to the complex of CFBP5507_07565 [bmpA]/CFBP5507_13565 [bmpA] + CFBP5507_07570 [nupC]/CFBP5507_13580 [nupC] + CFBP5507_07580 [nupA]/CFBP5507_13570 [nupA] + CFBP5507_07575 [nupB]/CFBP5507_13575 [nupB] (relation type not given).
Zinc cation is linked to the complex of znuC + znuB + znuA/CFBP5507_03395 [znuA] (relation type not given).
Fe2+/Manganese is linked to the complex of CFBP5507_22175 [sitB] + CFBP5507_22165 [sitD] + CFBP5507_22170 [sitC] + CFBP5507_22180 [sitA] (relation type not given).
D-Xylose is linked to the complex of CFBP5507_21130 [xylG] + CFBP5507_21125 [xylH] + xylF (relation type not given).
AI-2/D-Ribose/D-Xylose is linked to the complex of gguA group (gguA, CFBP5507_08385 [rbsA], CFBP5507_17185 [rbsA], CFBP5507_17605 [rbsA], CFBP5507_18805 [rbsA], CFBP5507_20640 [rbsA], CFBP5507_22960 [rbsA], CFBP5507_24870 [rbsA], CFBP5507_25220 [rbsA], CFBP5507_25275 [rbsA]) + CFBP5507_08395 [rbsC] group (CFBP5507_08395 [rbsC], CFBP5507_12890 [rbsC], CFBP5507_17180 [rbsC], CFBP5507_17600 [rbsC], CFBP5507_18810 [rbsC], CFBP5507_18815 [rbsC], CFBP5507_20635 [rbsC], CFBP5507_22965 [rbsC], CFBP5507_24875 [rbsC], CFBP5507_24880 [rbsC], CFBP5507_25210 [rbsC], CFBP5507_25215 [rbsC], CFBP5507_25265 [rbsC], CFBP5507_25270 [rbsC], CFBP5507_26495 [rbsC]) + CFBP5507_08390 [rbsB] group (CFBP5507_08390 [rbsB], CFBP5507_12885 [rbsB], CFBP5507_17175 [rbsB], CFBP5507_17610 [rbsB], CFBP5507_18800 [rbsB], CFBP5507_20645 [rbsB], CFBP5507_22970 [rbsB], CFBP5507_24855 [rbsB], CFBP5507_24920 [rbsB], CFBP5507_25225 [rbsB], CFBP5507_25280 [rbsB]) (relation type not given).
D-Galactofuranose is linked to the complex of CFBP5507_22870 [ytfQ] + CFBP5507_22865 [ytfR] + yjfF/CFBP5507_22860 [ytfT] (relation type not given).
Biotin is linked to the complex of CFBP5507_01930 [bioN] + CFBP5507_01935 [bioM] + CFBP5507_01925 [bioY] (relation type not given).
D-Fructose is linked to the complex of CFBP5507_13285 [frcA] + CFBP5507_13280 [frcC] + CFBP5507_13275 [frcB] (relation type not given).
D-Rhamnose is linked to the complex of CFBP5507_21520 [rhaT] + CFBP5507_21510 [rhaQ] + CFBP5507_21515 [rhaP] + rhaS (relation type not given).
Xylitol is linked to the complex of CFBP5507_25085 [xltA] + CFBP5507_25090 [xltB] + CFBP5507_25095 [xltC] (relation type not given).
Biotin is linked to CFBP5507_01925 [bioY] (relation type not given).
sn-Glycerol 3-phosphate is linked to the complex of CFBP5507_14480 [ugpC]/CFBP5507_23010 [ugpC]/CFBP5507_23485 [ugpC] + ugpE/CFBP5507_23490 [ugpE] + ugpA/CFBP5507_14470 [ugpA]/CFBP5507_23495 [ugpA] + ugpB/CFBP5507_14465 [ugpB]/CFBP5507_23500 [ugpB] (relation type not given).
myo-Inositol is linked to the complex of CFBP5507_21985 [inositol transport system ATP-binding protein] + CFBP5507_21990 [inositol transport system permease protein] + CFBP5507_16615 [inositol transport system substrate-binding protein]/CFBP5507_16620 [inositol transport system substrate-binding protein]/CFBP5507_21975 [inositol transport system substrate-binding protein] (relation type not given).
Glycerol is linked to the complex of CFBP5507_19485 [glpS] + CFBP5507_19500 [glpQ] + CFBP5507_19495 [glpP] + CFBP5507_19510 [glpV] + CFBP5507_19490 [glpT] (relation type not given).

Genes
CFBP5507_05395: branched-chain amino acid ABC transporter ATP-binding protein/permease [K01995]
CFBP5507_10835: ABC transporter ATP-binding protein [K01995]
CFBP5507_15830: ABC transporter ATP-binding protein [K01995]
CFBP5507_16745: ABC transporter ATP-binding protein [K01995]
CFBP5507_18360: ABC transporter ATP-binding protein [K01995]
CFBP5507_24995: ABC transporter ATP-binding protein [K01995]
CFBP5507_05390: ABC transporter ATP-binding protein [K01996]
CFBP5507_10830: ABC transporter ATP-binding protein [K01996]
CFBP5507_15825: ABC transporter ATP-binding protein [K01996]
CFBP5507_16750: ABC transporter ATP-binding protein [K01996]
CFBP5507_18355: ABC transporter ATP-binding protein [K01996]
CFBP5507_25000: ABC transporter ATP-binding protein [K01996]
CFBP5507_03740: branched-chain amino acid ABC transporter permease [K01997]
CFBP5507_05400: branched-chain amino acid ABC transporter permease [K01997]
CFBP5507_10845: branched-chain amino acid ABC transporter permease [K01997]
CFBP5507_15840: branched-chain amino acid ABC transporter permease [K01997]
CFBP5507_16735: branched-chain amino acid ABC transporter permease [K01997]
CFBP5507_18350: branched-chain amino acid ABC transporter permease [K01997]
CFBP5507_25005: branched-chain amino acid ABC transporter permease [K01997]
livM (CFBP5507_10840): high-affinity branched-chain amino acid ABC transporter permease LivM [K01998]
CFBP5507_15835: branched-chain amino acid ABC transporter permease [K01998]
CFBP5507_16740: branched-chain amino acid ABC transporter permease [K01998]
CFBP5507_18345: branched-chain amino acid ABC transporter permease [K01998]
CFBP5507_25010: branched-chain amino acid ABC transporter permease [K01998]
CFBP5507_05405: ABC transporter substrate-binding protein [K01999]
CFBP5507_08100: ABC transporter substrate-binding protein [K01999]
CFBP5507_10115: branched-chain amino acid ABC transporter substrate-binding protein [K01999]
CFBP5507_10820: branched-chain amino acid ABC transporter substrate-binding protein [K01999]
CFBP5507_15845: amino acid ABC transporter substrate-binding protein [K01999]
CFBP5507_16730: ABC transporter substrate-binding protein [K01999]
CFBP5507_18365: ABC transporter substrate-binding protein [K01999]
CFBP5507_24990: ABC transporter substrate-binding protein [K01999]
CFBP5507_02605: glycine betaine/L-proline ABC transporter ATP-binding protein [K02000; EC 7.6.2.9]
choV (CFBP5507_10130): choline ABC transporter ATP-binding protein [K02000; EC 7.6.2.9]
CFBP5507_18750: glycine betaine/L-proline ABC transporter ATP-binding protein [K02000; EC 7.6.2.9]
CFBP5507_20050: glycine betaine/L-proline ABC transporter ATP-binding protein [K02000; EC 7.6.2.9]
CFBP5507_02610: proline/glycine betaine ABC transporter permease [K02001]
choW (CFBP5507_10135): choline ABC transporter permease subunit [K02001]
CFBP5507_18745: proline/glycine betaine ABC transporter permease [K02001]
CFBP5507_20055: proline/glycine betaine ABC transporter permease [K02001]
CFBP5507_02615: ABC transporter substrate-binding protein [K02002]
CFBP5507_09105: choline ABC transporter substrate-binding protein [K02002]
CFBP5507_10140: choline ABC transporter substrate-binding protein [K02002]
CFBP5507_15810: choline ABC transporter substrate-binding protein [K02002]
CFBP5507_18740: ABC transporter substrate-binding protein [K02002]
CFBP5507_20060: ABC transporter substrate-binding protein [K02002]
CFBP5507_00400: ABC transporter ATP-binding protein [K02010; EC 7.2.2.7]
CFBP5507_08855: ABC transporter ATP-binding protein [K02010; EC 7.2.2.7]
CFBP5507_11430: ABC transporter ATP-binding protein [K02010; EC 7.2.2.7]
CFBP5507_17735: ABC transporter ATP-binding protein [K02010; EC 7.2.2.7]
CFBP5507_00410: iron ABC transporter permease [K02011]
CFBP5507_01290: iron ABC transporter permease [K02011]
CFBP5507_08860: iron ABC transporter permease [K02011]
CFBP5507_11435: iron ABC transporter permease [K02011]
CFBP5507_17730: iron ABC transporter permease [K02011]
CFBP5507_00405: extracellular solute-binding protein [K02012]
CFBP5507_08865: ABC transporter substrate-binding protein [K02012]
CFBP5507_11030: ABC transporter substrate-binding protein [K02012]
CFBP5507_11440: ABC transporter substrate-binding protein [K02012]
CFBP5507_11445: ABC transporter substrate-binding protein [K02012]
CFBP5507_13925: Fe(3+) ABC transporter substrate-binding protein [K02012]
CFBP5507_17740: ABC transporter substrate-binding protein [K02012]
CFBP5507_19935: ABC transporter substrate-binding protein [K02012]
modC (CFBP5507_11590): molybdenum ABC transporter ATP-binding protein [K02017; EC 7.3.2.5]
modB (CFBP5507_11585): molybdate ABC transporter permease subunit [K02018]
modA (CFBP5507_11580): molybdate ABC transporter substrate-binding protein [K02020]
pstB (CFBP5507_00525): phosphate ABC transporter ATP-binding protein PstB [K02036; EC 7.3.2.1]
pstC (CFBP5507_00515): phosphate ABC transporter permease subunit PstC [K02037]
pstA (CFBP5507_00520): phosphate ABC transporter permease PstA [K02038]
CFBP5507_00510: substrate-binding domain-containing protein [K02040]
phnC (CFBP5507_13790): phosphonate ABC transporter ATP-binding protein [K02041; EC 7.3.2.2]
phnE (CFBP5507_13775): phosphonate ABC transporter, permease protein PhnE [K02042]
phnE (CFBP5507_13780): phosphonate ABC transporter, permease protein PhnE [K02042]
phnD (CFBP5507_13785): phosphonate ABC transporter substrate-binding protein [K02044]
CFBP5507_02275: sulfate/molybdate ABC transporter ATP-binding protein [K02045; EC 7.3.2.3]
CFBP5507_21465: sulfate/molybdate ABC transporter ATP-binding protein [K02045; EC 7.3.2.3]
cysT (CFBP5507_02265): sulfate ABC transporter permease subunit CysT [K02046]
cysT (CFBP5507_21455): sulfate ABC transporter permease subunit CysT [K02046]
cysW (CFBP5507_02270): sulfate ABC transporter permease subunit CysW [K02047]
cysW (CFBP5507_21460): sulfate ABC transporter permease subunit CysW [K02047]
cysP (CFBP5507_21450): thiosulfate ABC transporter substrate-binding protein CysP [K02048]
CFBP5507_12355: ATP-binding cassette domain-containing protein [K02062; EC 7.6.2.15]
thiP (CFBP5507_12360): thiamine/thiamine pyrophosphate ABC transporter permease ThiP [K02063]
thiB (CFBP5507_12365): thiamine ABC transporter substrate binding subunit [K02064]
CFBP5507_06895: ABC transporter ATP-binding protein [K02065]
CFBP5507_06900: MlaE family lipid ABC transporter permease subunit [K02066]
CFBP5507_06890: MCE family protein [K02067]
CFBP5507_16890: methionine ABC transporter ATP-binding protein [K02071]
CFBP5507_16885: ABC transporter permease [K02072]
CFBP5507_16880: MetQ/NlpA family ABC transporter substrate-binding protein [K02073]
ccmA (CFBP5507_12225): heme ABC exporter ATP-binding protein CcmA [K02193; EC 7.6.2.5]
ccmB (CFBP5507_12230): heme exporter protein CcmB [K02194]
CFBP5507_12235: heme ABC transporter permease [K02195]
ccmD (CFBP5507_12240): heme exporter protein CcmD [K02196]
CFBP5507_19010: ABC transporter ATP-binding protein/permease [K02471]
CFBP5507_23740: ABC transporter ATP-binding protein/permease [K02471]
CFBP5507_01925: biotin transporter BioY [K03523]
CFBP5507_17990: MacB family efflux pump subunit [K05685; EC 7.6.2.-]
CFBP5507_14465: extracellular solute-binding protein [K05813]
ugpB (CFBP5507_23025): sn-glycerol-3-phosphate ABC transporter substrate-binding protein UgpB [K05813]
CFBP5507_23500: extracellular solute-binding protein [K05813]
CFBP5507_14470: ABC transporter permease subunit [K05814]
ugpA (CFBP5507_23020): sn-glycerol-3-phosphate ABC transporter permease UgpA [K05814]
CFBP5507_23495: sugar ABC transporter permease [K05814]
ugpE (CFBP5507_14475): sn-glycerol-3-phosphate ABC transporter permease UgpE [K05815]
ugpE (CFBP5507_23015): sn-glycerol-3-phosphate ABC transporter permease UgpE [K05815]
CFBP5507_23490: ABC transporter permease subunit [K05815]
CFBP5507_14480: sn-glycerol-3-phosphate import ATP-binding protein UgpC [K05816; EC 7.6.2.10]
CFBP5507_23010: sn-glycerol-3-phosphate import ATP-binding protein UgpC [K05816; EC 7.6.2.10]
CFBP5507_23485: sn-glycerol-3-phosphate import ATP-binding protein UgpC [K05816; EC 7.6.2.10]
CFBP5507_13910: ABC transporter substrate-binding protein [K05845]
CFBP5507_13895: ABC transporter permease [K05846]
CFBP5507_13905: ABC transporter permease [K05846]
CFBP5507_13900: ABC transporter ATP-binding protein [K05847; EC 7.6.2.9]
lptB (CFBP5507_00050): LPS export ABC transporter ATP-binding protein [K06861; EC 7.5.2.5]
CFBP5507_03680: LptF/LptG family permease [K07091]
CFBP5507_07565: BMP family ABC transporter substrate-binding protein [K07335]
CFBP5507_13565: BMP family ABC transporter substrate-binding protein [K07335]
CFBP5507_04850: lipoprotein-releasing ABC transporter permease subunit [K09808]
CFBP5507_04855: ABC transporter ATP-binding protein [K09810; EC 7.6.2.-]
CFBP5507_20970: ABC transporter permease [K09811]
ftsE (CFBP5507_20975): cell division ATP-binding protein FtsE [K09812]
CFBP5507_03395: metal-binding protein ZinT [K09815]
znuA (CFBP5507_06340): zinc ABC transporter substrate-binding protein ZnuA [K09815]
znuB (CFBP5507_06330): zinc ABC transporter permease subunit ZnuB [K09816]
znuC (CFBP5507_06335): zinc ABC transporter ATP-binding protein ZnuC [K09817; EC 7.2.2.20]
CFBP5507_06580: amino acid ABC transporter substrate-binding protein [K09969]
CFBP5507_06585: amino acid ABC transporter permease [K09970]
CFBP5507_06590: amino acid ABC transporter permease [K09971]
CFBP5507_06595: amino acid ABC transporter ATP-binding protein [K09972; EC 7.4.2.1]
nocT (CFBP5507_27395): nopaline ABC transporter substrate-binding protein NocT [K10018]
nocM (CFBP5507_27385): nopaline ABC transporter permease NocM [K10019]
nocQ (CFBP5507_27390): nopaline ABC transporter permease NocQ [K10020]
nocP (CFBP5507_27400): nopaline ABC transporter ATP-binding protein NocP [K10021; EC 7.4.2.1]
ugpC (CFBP5507_11770): sn-glycerol-3-phosphate ABC transporter ATP-binding protein UgpC [K10111; EC 7.5.2.-]
ugpC (CFBP5507_16525): sn-glycerol-3-phosphate ABC transporter ATP-binding protein UgpC [K10111; EC 7.5.2.-]
ugpC (CFBP5507_21900): sn-glycerol-3-phosphate ABC transporter ATP-binding protein UgpC [K10111; EC 7.5.2.-]
CFBP5507_22090: ABC transporter ATP-binding protein [K10111; EC 7.5.2.-]
CFBP5507_22315: ABC transporter ATP-binding protein [K10111; EC 7.5.2.-]
CFBP5507_23105: ABC transporter ATP-binding protein [K10111; EC 7.5.2.-]
ugpC (CFBP5507_23415): sn-glycerol-3-phosphate ABC transporter ATP-binding protein UgpC [K10111; EC 7.5.2.-]
CFBP5507_23465: ABC transporter ATP-binding protein [K10111; EC 7.5.2.-]
CFBP5507_00325: ABC transporter ATP-binding protein [K10112; EC 7.5.2.-]
ugpC (CFBP5507_11260): sn-glycerol-3-phosphate ABC transporter ATP-binding protein UgpC [K10112; EC 7.5.2.-]
ugpC (CFBP5507_15795): sn-glycerol-3-phosphate ABC transporter ATP-binding protein UgpC [K10112; EC 7.5.2.-]
ugpC (CFBP5507_16060): sn-glycerol-3-phosphate ABC transporter ATP-binding protein UgpC [K10112; EC 7.5.2.-]
CFBP5507_17435: ABC transporter ATP-binding protein [K10112; EC 7.5.2.-]
ugpC (CFBP5507_19075): sn-glycerol-3-phosphate ABC transporter ATP-binding protein UgpC [K10112; EC 7.5.2.-]
ugpC (CFBP5507_19915): sn-glycerol-3-phosphate ABC transporter ATP-binding protein UgpC [K10112; EC 7.5.2.-]
CFBP5507_22275: ABC transporter ATP-binding protein [K10112; EC 7.5.2.-]
ugpC (CFBP5507_22595): sn-glycerol-3-phosphate ABC transporter ATP-binding protein UgpC [K10112; EC 7.5.2.-]
ugpC (CFBP5507_22800): sn-glycerol-3-phosphate ABC transporter ATP-binding protein UgpC [K10112; EC 7.5.2.-]
ugpC (CFBP5507_23100): sn-glycerol-3-phosphate ABC transporter ATP-binding protein UgpC [K10112; EC 7.5.2.-]
CFBP5507_22785: extracellular solute-binding protein [K10117]
CFBP5507_22790: sugar ABC transporter permease [K10118]
CFBP5507_22795: carbohydrate ABC transporter permease [K10119]
CFBP5507_23200: sugar ABC transporter substrate-binding protein [K10188]
CFBP5507_23205: sugar ABC transporter permease [K10189]
CFBP5507_23210: carbohydrate ABC transporter permease [K10190]
ugpC (CFBP5507_23215): sn-glycerol-3-phosphate ABC transporter ATP-binding protein UgpC [K10191]
CFBP5507_23305: ABC transporter substrate-binding protein [K10192]
CFBP5507_23290: sugar ABC transporter permease [K10193]
CFBP5507_23295: carbohydrate ABC transporter permease [K10194]
ugpC (CFBP5507_23300): sn-glycerol-3-phosphate ABC transporter ATP-binding protein UgpC [K10195]
CFBP5507_22075: sugar ABC transporter substrate-binding protein [K10227]
CFBP5507_23130: sugar ABC transporter substrate-binding protein [K10227]
CFBP5507_22080: sugar ABC transporter permease [K10228]
CFBP5507_22085: carbohydrate ABC transporter permease [K10229]
CFBP5507_23110: carbohydrate ABC transporter permease [K10229]
CFBP5507_01165: ABC transporter substrate-binding protein [K10232]
CFBP5507_01170: sugar ABC transporter permease [K10233]
CFBP5507_01175: carbohydrate ABC transporter permease [K10234]
ugpC (CFBP5507_01185): sn-glycerol-3-phosphate ABC transporter ATP-binding protein UgpC [K10235]
CFBP5507_22330: ABC transporter substrate-binding protein [K10236]
CFBP5507_22590: ABC transporter substrate-binding protein [K10236]
CFBP5507_22325: sugar ABC transporter permease [K10237]
CFBP5507_22585: sugar ABC transporter permease [K10237]
CFBP5507_22320: carbohydrate ABC transporter permease [K10238]
CFBP5507_22580: carbohydrate ABC transporter permease [K10238]
CFBP5507_08390: sugar ABC transporter substrate-binding protein [K10439]
CFBP5507_12885: ABC transporter substrate-binding protein [K10439]
CFBP5507_17175: ABC transporter substrate-binding protein [K10439]
CFBP5507_17610: ABC transporter substrate-binding protein [K10439]
CFBP5507_18800: ABC transporter substrate-binding protein [K10439]
CFBP5507_20645: substrate-binding domain-containing protein [K10439]
CFBP5507_22970: substrate-binding domain-containing protein [K10439]
CFBP5507_24855: ABC transporter substrate-binding protein [K10439]
CFBP5507_24920: ABC transporter substrate-binding protein [K10439]
CFBP5507_25225: substrate-binding domain-containing protein [K10439]
CFBP5507_25280: ABC transporter substrate-binding protein [K10439]
CFBP5507_08395: ABC transporter permease [K10440]
CFBP5507_12890: ABC transporter permease [K10440]
CFBP5507_17180: ribose ABC transporter [K10440]
CFBP5507_17600: ribose ABC transporter permease [K10440]
CFBP5507_18810: ABC transporter permease [K10440]
CFBP5507_18815: ABC transporter permease [K10440]
CFBP5507_20635: ABC transporter permease [K10440]
CFBP5507_22965: ABC transporter permease [K10440]
CFBP5507_24875: ABC transporter permease [K10440]
CFBP5507_24880: ABC transporter permease [K10440]
CFBP5507_25210: ABC transporter permease [K10440]
CFBP5507_25215: ABC transporter permease [K10440]
CFBP5507_25265: ABC transporter permease [K10440]
CFBP5507_25270: ABC transporter permease [K10440]
CFBP5507_26495: ABC transporter permease [K10440]
CFBP5507_08385: sugar ABC transporter ATP-binding protein [K10441; EC 7.5.2.7]
gguA (CFBP5507_12895): sugar ABC transporter ATP-binding protein [K10441; EC 7.5.2.7]
CFBP5507_17185: ATP-binding cassette domain-containing protein [K10441; EC 7.5.2.7]
CFBP5507_17605: sugar ABC transporter ATP-binding protein [K10441; EC 7.5.2.7]
CFBP5507_18805: sugar ABC transporter ATP-binding protein [K10441; EC 7.5.2.7]
CFBP5507_20640: ATP-binding cassette domain-containing protein [K10441; EC 7.5.2.7]
CFBP5507_22960: sugar ABC transporter ATP-binding protein [K10441; EC 7.5.2.7]
CFBP5507_24870: sugar ABC transporter ATP-binding protein [K10441; EC 7.5.2.7]
CFBP5507_25220: sugar ABC transporter ATP-binding protein [K10441; EC 7.5.2.7]
CFBP5507_25275: sugar ABC transporter ATP-binding protein [K10441; EC 7.5.2.7]
xylF (CFBP5507_21120): D-xylose ABC transporter substrate-binding protein [K10543]
CFBP5507_21125: sugar ABC transporter permease [K10544]
CFBP5507_21130: ATP-binding cassette domain-containing protein [K10545; EC 7.5.2.10]
chvE (CFBP5507_10475): sugar ABC transporter substrate-binding protein ChvE [K10546]
gguB (CFBP5507_10465): sugar ABC transporter permease GguB [K10547]
gguA (CFBP5507_10470): sugar ABC transporter ATP-binding protein GguA [K10548; EC 7.5.2.-]
CFBP5507_13275: sugar ABC transporter substrate-binding protein [K10552]
CFBP5507_13280: ABC transporter permease [K10553]
CFBP5507_13285: ATP-binding cassette domain-containing protein [K10554]
rhaS (CFBP5507_21525): rhamnose ABC transporter substrate-binding protein [K10559]
CFBP5507_21515: ABC transporter permease [K10560]
CFBP5507_21510: ABC transporter permease [K10561]
CFBP5507_21520: sugar ABC transporter ATP-binding protein [K10562; EC 7.5.2.-]
CFBP5507_22865: sugar ABC transporter ATP-binding protein [K10820; EC 7.5.2.9]
nikE (CFBP5507_19220): nickel import ATP-binding protein NikE [K10824; EC 7.2.2.11]
CFBP5507_18840: ATP-binding cassette domain-containing protein [K10829; EC 7.2.2.16]
CFBP5507_01270: polyamine ABC transporter substrate-binding protein [K11073]
CFBP5507_01285: ABC transporter permease subunit [K11074]
CFBP5507_01280: ABC transporter permease subunit [K11075]
CFBP5507_01275: ABC transporter ATP-binding protein [K11076; EC 7.6.2.16]
CFBP5507_16250: ABC transporter ATP-binding protein/permease [K11085; EC 7.5.2.6]
CFBP5507_22180: metal ABC transporter substrate-binding protein [K11604]
CFBP5507_22170: metal ABC transporter permease [K11605]
CFBP5507_22165: metal ABC transporter permease [K11606]
CFBP5507_22175: manganese/iron ABC transporter ATP-binding protein [K11607]
lptG (CFBP5507_03675): LPS export ABC transporter permease LptG [K11720]
urtA (CFBP5507_10785): urea ABC transporter substrate-binding protein [K11959]
urtB (CFBP5507_10780): urea ABC transporter permease subunit UrtB [K11960]
urtC (CFBP5507_10775): urea ABC transporter permease subunit UrtC [K11961]
urtD (CFBP5507_10770): urea ABC transporter ATP-binding protein UrtD [K11962]
urtE (CFBP5507_10760): urea ABC transporter ATP-binding subunit UrtE [K11963]
CFBP5507_18415: ABC transporter substrate-binding protein [K12368]
CFBP5507_18410: ABC transporter permease subunit [K12369]
CFBP5507_18405: ABC transporter permease subunit [K12370]
CFBP5507_18400: ABC transporter ATP-binding protein [K12371]
CFBP5507_18395: ATP-binding cassette domain-containing protein [K12372]
CFBP5507_12320: type I secretion system permease/ATPase [K12536]
CFBP5507_21850: type I secretion system permease/ATPase [K12536]
CFBP5507_22405: type I secretion system permease/ATPase [K12536]
CFBP5507_13855: extracellular solute-binding protein [K13893]
CFBP5507_13860: microcin C ABC transporter permease YejB [K13894]
CFBP5507_13865: ABC transporter permease [K13895]
CFBP5507_13870: ABC transporter ATP-binding protein [K13896]
CFBP5507_19120: ABC transporter substrate-binding protein [K15553]
CFBP5507_26590: aliphatic sulfonate ABC transporter substrate-binding protein [K15553]
CFBP5507_26655: aliphatic sulfonate ABC transporter substrate-binding protein [K15553]
CFBP5507_19130: ABC transporter permease [K15554]
CFBP5507_26580: ABC transporter permease [K15554]
ssuC (CFBP5507_26660): aliphatic sulfonate ABC transporter permease SsuC [K15554]
CFBP5507_19125: ABC transporter ATP-binding protein [K15555; EC 7.6.2.14]
CFBP5507_26585: ABC transporter ATP-binding protein [K15555; EC 7.6.2.14]
CFBP5507_26665: ATP-binding cassette domain-containing protein [K15555; EC 7.6.2.14]
CFBP5507_19440: ABC transporter substrate-binding protein [K15576]
ntrB (CFBP5507_19445): nitrate ABC transporter permease [K15577]
CFBP5507_19450: ABC transporter ATP-binding protein [K15578; EC 7.3.2.4]
nikA (CFBP5507_19240): nickel ABC transporter substrate-binding protein [K15584]
nikB (CFBP5507_19235): nickel ABC transporter permease subunit NikB [K15585]
nikC (CFBP5507_19230): nickel ABC transporter permease subunit NikC [K15586]
CFBP5507_19225: nickel import ATP-binding protein NikD [K15587; EC 7.2.2.11]
CFBP5507_22560: ABC transporter substrate-binding protein [K15598]
CFBP5507_22565: ABC transporter permease [K15599]
cydC (CFBP5507_18535): thiol reductant ABC exporter subunit CydC [K16012]
cydD (CFBP5507_18540): thiol reductant ABC exporter subunit CydD [K16013]
CFBP5507_01930: energy-coupling factor transporter transmembrane protein EcfT [K16783]
CFBP5507_01935: energy-coupling factor ABC transporter ATP-binding protein [K16784; EC 7.6.2.-]
CFBP5507_25095: substrate-binding domain-containing protein [K17205]
CFBP5507_25090: ABC transporter permease [K17206]
CFBP5507_25085: sugar ABC transporter ATP-binding protein [K17207]
CFBP5507_16615: sugar ABC transporter substrate-binding protein [K17213]
CFBP5507_16620: sugar ABC transporter substrate-binding protein [K17213]
CFBP5507_21975: sugar ABC transporter substrate-binding protein [K17213]
CFBP5507_21990: ABC transporter permease [K17214]
CFBP5507_21985: sugar ABC transporter ATP-binding protein [K17215]
CFBP5507_16505: ABC transporter substrate-binding protein [K17241]
CFBP5507_21885: ABC transporter substrate-binding protein [K17241]
CFBP5507_16530: sugar ABC transporter permease [K17242]
CFBP5507_21890: sugar ABC transporter permease [K17242]
CFBP5507_16535: carbohydrate ABC transporter permease [K17243]
CFBP5507_21895: carbohydrate ABC transporter permease [K17243]
CFBP5507_22260: ABC transporter substrate-binding protein [K17315]
CFBP5507_22265: sugar ABC transporter permease [K17316]
CFBP5507_22270: carbohydrate ABC transporter permease [K17317]
CFBP5507_19510: ABC transporter substrate-binding protein [K17321]
CFBP5507_19495: sugar ABC transporter permease [K17322]
CFBP5507_19500: carbohydrate ABC transporter permease [K17323]
CFBP5507_19485: ABC transporter ATP-binding protein [K17324]
CFBP5507_19490: ABC transporter ATP-binding protein [K17325]
CFBP5507_09935: ABC transporter ATP-binding protein/permease [K18893]
CFBP5507_09940: ABC transporter ATP-binding protein/permease [K18893]
CFBP5507_14915: ABC transporter ATP-binding protein/permease [K18893]
CFBP5507_15665: transporter substrate-binding domain-containing protein [K23061]
CFBP5507_15660: amino acid ABC transporter permease [K23062]
CFBP5507_15655: amino acid ABC transporter permease [K23063]
CFBP5507_15650: amino acid ABC transporter ATP-binding protein [K23064; EC 7.4.2.1]
CFBP5507_02260: sulfate ABC transporter substrate-binding protein [K23163]
CFBP5507_15875: iron ABC transporter permease [K23186]
CFBP5507_15870: iron ABC transporter permease [K23187]
CFBP5507_15865: ABC transporter ATP-binding protein [K23188; EC 7.2.2.17, 7.2.2.-]
CFBP5507_18850: iron-siderophore ABC transporter substrate-binding protein [K23227]
fhuB (CFBP5507_18845): Fe(3+)-hydroxamate ABC transporter permease FhuB [K23228]
CFBP5507_22870: ABC transporter substrate-binding protein [K23508]
yjfF (CFBP5507_22855): sugar ABC transporter permease YjfF [K23509]
CFBP5507_22860: ABC transporter permease [K23509]
CFBP5507_07575: ABC transporter permease [K23535]
CFBP5507_13575: ABC transporter permease [K23535]
CFBP5507_07570: ABC transporter permease [K23536]
CFBP5507_13580: ABC transporter permease [K23536]
CFBP5507_07580: ABC transporter ATP-binding protein [K23537]
CFBP5507_13570: ABC transporter ATP-binding protein [K23537]
CFBP5507_03470: ABC transporter ATP-binding protein/permease [K24821]
CFBP5507_15880: iron-siderophore ABC transporter substrate-binding protein [K25286]
